XMP biosynthesis via salvage pathway in Clostridium ragsdalei P11

Class: Purine metabolism. Proteins placed by automatic annotation (unreviewed entries).

Sub-pathway: XMP from xanthine
Step 1 of 1: xanthine phosphoribosyltransferase (EC 2.4.2.22). Genes: xpt (CLRAG_24220, A0A1A6AR85)
  XMP + diphosphate = xanthine + 5-phospho-alpha-D-ribose 1-diphosphate [RHEA:10800]
